L-phenylalanine biosynthesis in Roseateles oligotrophus

Class: Amino-acid biosynthesis. Proteins placed by automatic annotation (unreviewed entries).

Sub-pathway: phenylpyruvate from prephenate
Step 1 of 1: prephenate dehydratase (EC 4.2.1.51); chorismate mutase (EC 5.4.99.5). Genes: HNP55_000184 (A0A840L689)
  prephenate + H(+) = 3-phenylpyruvate + CO2 + H2O [RHEA:21648]
  chorismate = prephenate [RHEA:13897]
